# Cobalamin transport and metabolism - Corynebacterium canis
KEGG pathway ccaw04980
Organism: Corynebacterium canis (Prokaryotes > Bacteria > Actinomycetota > Corynebacterium)
The steps and any description are KEGG's general ones. This genome's genes are matched to them by orthology.
Class: Organismal Systems > Digestive system

[Interactions and regulation (reference wiring, genes placed by orthology)]
- CCANI_11565 [MMAB] activates Cob(II)alamin by binding.
- Cobamide coenzyme activates mutB/mutA.
- Cobamide coenzyme binds CCANI_07310 [MMAA].
- CCANI_07310 [MMAA] binds mutB/mutA.

[Genes]
- CCANI_11565: Cob(I)yrinic acid a,c-diamide adenosyltransferase [K00798; EC 2.5.1.17]
- CCANI_07310: putative GTPase [K07588; EC 3.6.5.-]
- mutB (CCANI_07315): Methylmalonyl-CoA mutase large subunit [K01847; EC 5.4.99.2]
- mutA (CCANI_07320): Methylmalonyl-CoA mutase small subunit [K01847; EC 5.4.99.2]
- metH (CCANI_07220): Methionine synthase [K00548; EC 2.1.1.13]
